L-homocysteine biosynthesis in Microbulbifer thermotolerans

Class: Amino-acid biosynthesis. Proteins placed by automatic annotation (unreviewed entries).

Sub-pathway: L-homocysteine from S-adenosyl-L-homocysteine
Step 1 of 1: adenosylhomocysteinase (EC 3.13.2.1). Genes: ahcY (A3224_14525, A0A143HS22)
  S-adenosyl-L-homocysteine + H2O = L-homocysteine + adenosine [RHEA:21708]
